Organism: Cyanidioschyzon merolae
Source: MapMan bin assignment (Mercator4 X4, Ensembl Plants 39)

Genes assigned to this bin (1):
- CYME_CMF073C (probable high-affinity potassium transporter)

MapMan bin: Solute transport > carrier-mediated transport > APC superfamily > HAK/KUP/KT potassium cation transporter
Identifier: 24.2.3.11
Parent bin: Solute transport > carrier-mediated transport > APC superfamily
